Protoporphyrin-IX biosynthesis in Sphingomonas guangdongensis

Class: Porphyrin-containing compound metabolism. Proteins placed by automatic annotation (unreviewed entries).

Sub-pathway: 5-aminolevulinate from glycine
Step 1 of 1: 5-aminolevulinate synthase (EC 2.3.1.37). Genes: SAMN06297144_1746 (A0A285QZ57)
  succinyl-CoA + glycine + H(+) = 5-aminolevulinate + CO2 + CoA [RHEA:12921]

Sub-pathway: coproporphyrinogen-III from 5-aminolevulinate
Step 1 of 4: porphobilinogen synthase (EC 4.2.1.24). Genes: SAMN06297144_3269 (A0A285R2Y8)
  2 5-aminolevulinate = porphobilinogen + 2 H2O + H(+) [RHEA:24064]
Step 2 of 4: hydroxymethylbilane synthase (EC 2.5.1.61). Genes: hemC (SAMN06297144_1032, A0A285QEM6)
  4 porphobilinogen + H2O = hydroxymethylbilane + 4 NH4(+) [RHEA:13185]
Step 4 of 4: uroporphyrinogen decarboxylase (EC 4.1.1.37). Genes: hemE (SAMN06297144_1066, A0A285QJY0)
  uroporphyrinogen III + 4 H(+) = coproporphyrinogen III + 4 CO2 [RHEA:19865]

Sub-pathway: protoporphyrin-IX from protoporphyrinogen-IX
Step 1 of 1. Genes: SAMN06297144_1065 (A0A285QEP5)
  protoporphyrinogen IX + 3 A = protoporphyrin IX + 3 AH2 [RHEA:62000]
